Organism: Homo sapiens

Predicted complexes listed under this subunit:
- [this subunit], FAM163A [hu.MAP3]
- A0A0A6YYG9, [this subunit] [hu.MAP3]

Subunit: INSL3